Flp/Tad pili in Thermoleptolyngbya sichuanensis A183

Genome GCF_013177315.1 (Cyanobacteriota); 1 of 12 orthologous groups present.

- TadD, Flp/Tad pilus assembly pilotin TadD, contains TPR repeats (COG5010): HPC62_RS14065 (WP_172356667.1, 273 aa), HPC62_RS20135 (WP_228721664.1, 280 aa)
Not found in this genome: CpaA (COG4960), CpaB (COG3745), CpaC (COG4964), CpaE (COG4963), CpaF (COG4962), Flp (COG3847), RcpB (COG6008), TadB (COG4965), TadC (COG2064), TadE (COG4961), TadF (COG6007)
